Organism: Musa acuminata
Source: MapMan bin assignment (PLAZA 5.0)

20S core particle (28):
Ma11_g06870, Ma10_g17540, Ma09_g12790, Ma06_g10590, Ma07_g15710, Ma10_g18660, Ma04_g10040, Ma06_g13120, Ma11_g15130, Ma05_g21730, Ma04_g00260, Ma11_g08760, Ma09_g07530, Ma11_g13750, Ma08_g13280, Ma07_g22810, Ma07_g03870, Ma08_g20580, Ma10_g20550, Ma10_g09620, Ma06_g12320, Ma02_g05410, Ma02_g01620, Ma05_g26450, Ma05_g21050,
Ma04_g01900, Ma08_g24710, Ma00_g02730

19S regulatory particle (41):
Ma07_g06840, Ma01_g14610, Ma09_g12830, Ma11_g01040, Ma09_g26060, Ma04_g03830, Ma11_g01010, Ma11_g21480, Ma10_g16670, Ma04_g32110, Ma02_g11560, Ma04_g05910, Ma05_g19960, Ma07_g23430, Ma02_g18700, Ma07_g17870, Ma08_g18610, Ma11_g11810, Ma01_g01230, Ma07_g09760, Ma09_g03540, Ma06_g01020, Ma05_g04280, Ma08_g14170, Ma03_g04440,
Ma01_g15170, Ma08_g20460, Ma05_g21350, Ma04_g30150, Ma02_g02810, Ma11_g10870, Ma10_g27070, Ma05_g03430, Ma02_g13190, Ma09_g30070, Ma06_g35890, Ma11_g15970, Ma04_g05900, Ma08_g19050, Ma06_g13560, Ma06_g13750

Regulation (1):
Ma11_g17140

MapMan bin: Protein homeostasis > ubiquitin-proteasome system > 26S proteasome
Identifier: 19.2.5
Parent bin: Protein homeostasis > ubiquitin-proteasome system
Child terms with annotated genes: Protein homeostasis > ubiquitin-proteasome system > 26S proteasome > 20S core particle (28); Protein homeostasis > ubiquitin-proteasome system > 26S proteasome > 19S regulatory particle (41); Protein homeostasis > ubiquitin-proteasome system > 26S proteasome > regulation (1)
